# Rho guanine nucleotide exchange factor 7 (Arhgef7, UniProt O55043)

Organism: Rattus norvegicus

## Reactions it takes part in
Rho guanine nucleotide exchange factor 7 => Rho guanine nucleotide exchange factor 7 with phosphate; catalysed by cAMP-dependent protein kinase catalytic subunit beta

## Function
Acts as a RAC1 guanine nucleotide exchange factor (GEF) and can induce membrane ruffling. Functions in cell migration, attachment and cell spreading. Promotes targeting of RAC1 to focal adhesions. May function as a positive regulator of apoptosis. Downstream of NMDA receptors and CaMKK-CaMK1 signaling cascade, promotes the formation of spines and synapses in hippocampal neurons (By similarity).